Regulon: Cucsa.159820 targets
Species: Cucumis sativus
Database: PlantRegMap
Method: promoter scan with the factor's binding motif, no further support

Genes with the motif in their promoter (392):
Cucsa.265710, Cucsa.098860, Cucsa.267030, Cucsa.114760, Cucsa.353760, Cucsa.205060, Cucsa.345770, Cucsa.054570, Cucsa.292310, Cucsa.268950, Cucsa.131990, Cucsa.278220, Cucsa.199910, Cucsa.104620, Cucsa.111930, Cucsa.078230, Cucsa.341950, Cucsa.395080, Cucsa.218470, Cucsa.247060, Cucsa.006320, Cucsa.164210, Cucsa.242050, Cucsa.365040, Cucsa.207270,
Cucsa.332410, Cucsa.364040, Cucsa.100400, Cucsa.074610, Cucsa.288720, Cucsa.258410, Cucsa.150320, Cucsa.136620, Cucsa.085660, Cucsa.157220, Cucsa.100520, Cucsa.048970, Cucsa.017770, Cucsa.191660, Cucsa.202030, Cucsa.095950, Cucsa.103170, Cucsa.272340, Cucsa.377740, Cucsa.103350, Cucsa.306460, Cucsa.017970, Cucsa.370570, Cucsa.267260, Cucsa.251670,
Cucsa.076380, Cucsa.070840, Cucsa.218730, Cucsa.116310, Cucsa.129220, Cucsa.102260, Cucsa.045680, Cucsa.048310, Cucsa.259700, Cucsa.088680, Cucsa.142930, Cucsa.139480, Cucsa.165710, Cucsa.311360, Cucsa.274800, Cucsa.273180, Cucsa.326010, Cucsa.113530, Cucsa.285080, Cucsa.292580, Cucsa.384750, Cucsa.312640, Cucsa.240980, Cucsa.328060, Cucsa.076360,
Cucsa.286560, Cucsa.308520, Cucsa.391870, Cucsa.305810, Cucsa.382130, Cucsa.252080, Cucsa.017350, Cucsa.337220, Cucsa.136540, Cucsa.363600, Cucsa.252920, Cucsa.363880, Cucsa.282810, Cucsa.123250, Cucsa.258980, Cucsa.265700, Cucsa.249000, Cucsa.288970, Cucsa.188900, Cucsa.122420, Cucsa.213850, Cucsa.336860, Cucsa.337090, Cucsa.109450, Cucsa.363790,
Cucsa.275410, Cucsa.066430, Cucsa.067130, Cucsa.394470, Cucsa.034810, Cucsa.179830, Cucsa.095370, Cucsa.091070, Cucsa.310770, Cucsa.172390, Cucsa.130560, Cucsa.084810, Cucsa.090270, Cucsa.045010, Cucsa.046180, Cucsa.337800, Cucsa.102800, Cucsa.241170, Cucsa.313690, Cucsa.321400, Cucsa.005250, Cucsa.365170, Cucsa.001400, Cucsa.166400, Cucsa.357250,
Cucsa.109100, Cucsa.084440, Cucsa.160020, Cucsa.258940, Cucsa.124370, Cucsa.046970, Cucsa.121110, Cucsa.120000, Cucsa.087710, Cucsa.298500, Cucsa.338270, Cucsa.136280, Cucsa.250080, Cucsa.319330, Cucsa.127440, Cucsa.047580, Cucsa.162780, Cucsa.005100, Cucsa.397140, Cucsa.096730, Cucsa.077490, Cucsa.004580, Cucsa.385700, Cucsa.160870, Cucsa.304290,
Cucsa.050870, Cucsa.047620, Cucsa.301730, Cucsa.048020, Cucsa.334200, Cucsa.359060, Cucsa.142090, Cucsa.284250, Cucsa.066420, Cucsa.257890, Cucsa.109340, Cucsa.032760, Cucsa.218160, Cucsa.132860, Cucsa.223020, Cucsa.283080, Cucsa.284890, Cucsa.291590, Cucsa.198510, Cucsa.299440, Cucsa.041860, Cucsa.237780, Cucsa.085260, Cucsa.079680, Cucsa.366380,
Cucsa.011290, Cucsa.096140, Cucsa.100380, Cucsa.322530, Cucsa.322580, Cucsa.322340, Cucsa.172950, Cucsa.346280, Cucsa.109830, Cucsa.084830, Cucsa.119930, Cucsa.160700, Cucsa.299500, Cucsa.273880, Cucsa.164260, Cucsa.166460, Cucsa.127420, Cucsa.397650, Cucsa.031860, Cucsa.047400, Cucsa.205670, Cucsa.067200, Cucsa.181150, Cucsa.049050, Cucsa.338890,
Cucsa.258510, Cucsa.388050, Cucsa.094660, Cucsa.050150, Cucsa.129410, Cucsa.060610, Cucsa.075290, Cucsa.356860, Cucsa.319580, Cucsa.241260, Cucsa.149260, Cucsa.339720, Cucsa.339990, Cucsa.057860, Cucsa.083450, Cucsa.046780, Cucsa.339780, Cucsa.274410, Cucsa.157150, Cucsa.370430, Cucsa.077900, Cucsa.127980, Cucsa.308920, Cucsa.185080, Cucsa.273910,
Cucsa.117090, Cucsa.085740, Cucsa.321190, Cucsa.174850, Cucsa.319420, Cucsa.033730, Cucsa.302120, Cucsa.275290, Cucsa.091820, Cucsa.098800, Cucsa.163250, Cucsa.302270, Cucsa.122740, Cucsa.185250, Cucsa.165270, Cucsa.207510, Cucsa.142610, Cucsa.118220, Cucsa.307810, Cucsa.146980, Cucsa.368940, Cucsa.164630, Cucsa.321030, Cucsa.303820, Cucsa.121750,
Cucsa.201410, Cucsa.130070, Cucsa.395100, Cucsa.395720, Cucsa.104220, Cucsa.284700, Cucsa.148410, Cucsa.395620, Cucsa.021680, Cucsa.198390, Cucsa.179820, Cucsa.101490, Cucsa.100850, Cucsa.085960, Cucsa.236430, Cucsa.003230, Cucsa.157230, Cucsa.292810, Cucsa.348920, Cucsa.098920, Cucsa.360310, Cucsa.279470, Cucsa.091380, Cucsa.398330, Cucsa.170390,
Cucsa.116530, Cucsa.093950, Cucsa.285060, Cucsa.124000, Cucsa.308130, Cucsa.300030, Cucsa.055930, Cucsa.332800, Cucsa.385220, Cucsa.236180, Cucsa.113550, Cucsa.116300, Cucsa.377670, Cucsa.250540, Cucsa.396940, Cucsa.317360, Cucsa.138400, Cucsa.271970, Cucsa.132020, Cucsa.084660, Cucsa.147620, Cucsa.339660, Cucsa.114300, Cucsa.253570, Cucsa.212590,
Cucsa.277660, Cucsa.174550, Cucsa.207370, Cucsa.076040, Cucsa.042740, Cucsa.077050, Cucsa.349770, Cucsa.196380, Cucsa.313870, Cucsa.066660, Cucsa.143330, Cucsa.339590, Cucsa.327840, Cucsa.164720, Cucsa.047550, Cucsa.106670, Cucsa.032860, Cucsa.295070, Cucsa.042670, Cucsa.213660, Cucsa.298450, Cucsa.364950, Cucsa.047490, Cucsa.257360, Cucsa.272040,
Cucsa.076470, Cucsa.097040, Cucsa.045790, Cucsa.139150, Cucsa.112720, Cucsa.257210, Cucsa.156280, Cucsa.313150, Cucsa.148450, Cucsa.178430, Cucsa.323000, Cucsa.391640, Cucsa.395730, Cucsa.098700, Cucsa.123680, Cucsa.244330, Cucsa.032540, Cucsa.047630, Cucsa.077420, Cucsa.105530, Cucsa.095470, Cucsa.043770, Cucsa.284220, Cucsa.285240, Cucsa.123460,
Cucsa.119510, Cucsa.117430.1, Cucsa.044850, Cucsa.355980, Cucsa.360770, Cucsa.103490, Cucsa.195030, Cucsa.327660, Cucsa.312390, Cucsa.065400, Cucsa.112810, Cucsa.141600, Cucsa.202520, Cucsa.348690, Cucsa.264020, Cucsa.101000, Cucsa.073180, Cucsa.161630, Cucsa.139570, Cucsa.162120, Cucsa.340250, Cucsa.226930, Cucsa.004600, Cucsa.260130, Cucsa.153490,
Cucsa.177600, Cucsa.331930, Cucsa.165820, Cucsa.238450, Cucsa.395950, Cucsa.391720, Cucsa.340970, Cucsa.385540, Cucsa.115590, Cucsa.088150, Cucsa.104810, Cucsa.213030, Cucsa.003200, Cucsa.138930, Cucsa.352150, Cucsa.103040, Cucsa.201300
